Murein Biosynthesis in Porphyrobacter dokdonensis DSW 74
Subsystem of EMBL GEMs Porphyrobacter dokdonensis DSW 74, a genome-scale metabolic model of Porphyrobacter dokdonensis DSW 74. It holds 12 reactions and 6 genes.
The model file names no subsystems; reactions are grouped by the subsystem or pathway that their identifiers have in BiGG, VMH, KEGG or MetaCyc, so a group may be only a fragment of its pathway.

1. Murein D,D-carboxypeptidase (murein5p3p) (periplasm) (MDDCP5pp), EC 3.4.16.4
   H2O + Two linked disacharide pentapeptide and tripeptide murein units (uncrosslinked, middle of chain) => D-Alanine + Two linked disacharide tetrapeptide and tripeptide murein units (uncrosslinked, middle of chain)  (periplasm)
   Genes: WP_068862541.1

2. Murein L,D-carboxypeptidase (murein4p3p) (periplasm) (MLDCP2Bpp), EC 3.4.17.13
   H2O + Two linked disacharide tetrapeptide and tripeptide murein units (uncrosslinked, middle of chain) => D-Alanine + Two linked disacharide tripeptide murein units (uncrosslinked, middle of chain)  (periplasm)

3. Murein polymerizing transglycosylase (MPTG)
   2 Undecaprenyl-diphospho-N-acetylmuramoyl-(N-acetylglucosamine)-L-ala-D-glu-meso-2,6-diaminopimeloyl-D-ala-D-ala [cytosol] => 2 H+ [cytosol] + 2 Undecaprenyl diphosphate [cytosol] + Two linked disacharide pentapeptide murein units (uncrosslinked, middle of chain) [periplasm]
   Genes: WP_068862308.1 or WP_068865014.1 or WP_084440115.1

4. Murein crosslinking transpeptidase 1A:(A2pm->D-ala) (periplasm) (MCTP1App)
   Two linked disacharide pentapeptide murein units (uncrosslinked, middle of chain) => D-Alanine + Two disacharide linked murein units, pentapeptide crosslinked tetrapeptide (A2pm->D-ala) (middle of chain)  (periplasm)
   Genes: WP_068862551.1 or WP_084440115.1

5. Murein D,D-carboxypeptidase (murein5px4p) (periplasm) (MDDCP1pp), EC 3.4.16.4
   H2O + Two disacharide linked murein units, pentapeptide crosslinked tetrapeptide (A2pm->D-ala) (middle of chain) => D-Alanine + Two disacharide linked murein units, tetrapeptide corsslinked tetrapeptide (A2pm->D-ala) (middle of chain)  (periplasm)
   Genes: WP_068862541.1

6. Murein crosslinking transpeptidase 1B:(A2pm->A2pm) (periplasm) (MCTP1Bpp)
   Two linked disacharide pentapeptide murein units (uncrosslinked, middle of chain) => D-Alanyl-D-alanine + Two disacharide linked murein units, pentapeptide corsslinked tripeptide (A2pm->A2pm) (middle of chain)  (periplasm)
   Genes: WP_068862551.1

7. Murein D,D-carboxypeptidase (murein5p5p) (periplasm) (MDDCP3pp), EC 3.4.16.4
   H2O + Two linked disacharide pentapeptide murein units (uncrosslinked, middle of chain) => D-Alanine + Two linked disacharide pentapeptide and tetrapeptide murein units (uncrosslinked, middle of chain)  (periplasm)
   Genes: WP_068862541.1

8. Murein D,D-carboxypeptidase (murein5p4p) (periplasm) (MDDCP4pp), EC 3.4.16.4
   H2O + Two linked disacharide pentapeptide and tetrapeptide murein units (uncrosslinked, middle of chain) => D-Alanine + Two linked disacharide tetrapeptide murein units (uncrosslinked, middle of chain)  (periplasm)
   Genes: WP_068862541.1

9. Murein L,D-carboxypeptidase (murein4p4p) (periplasm) (MLDCP1Bpp), EC 3.4.17.13
   H2O + Two linked disacharide tetrapeptide murein units (uncrosslinked, middle of chain) => D-Alanine + Two linked disacharide tetrapeptide and tripeptide murein units (uncrosslinked, middle of chain)  (periplasm)

10. Murein polymerizing transglycosylase 2 (three linked units) (MPTG2)
   Undecaprenyl-diphospho-N-acetylmuramoyl-(N-acetylglucosamine)-L-ala-D-glu-meso-2,6-diaminopimeloyl-D-ala-D-ala [cytosol] + Two linked disacharide pentapeptide murein units (uncrosslinked, middle of chain) [periplasm] => H+ [cytosol] + Undecaprenyl diphosphate [cytosol] + Three linked disacharide pentapeptide murein units (uncrosslinked, middle of chain) [periplasm]
   Genes: WP_068864021.1

11. Murein crosslinking transpeptidase 1A:(A2pm->D-ala) (periplasm) (MCTP2App)
   Three linked disacharide pentapeptide murein units (uncrosslinked, middle of chain) => 2 D-Alanine + Three disacharide linked murein units (pentapeptide crosslinked tetrapeptide (A2pm->D-ala) tetrapeptide corsslinked tetrapeptide (A2pm->D-ala)) (middle of chain)  (periplasm)
   Genes: WP_068862551.1 or WP_084440115.1

12. Murein D,D-carboxypeptidase (murein5px4px4p) (periplasm) (MDDCP2pp), EC 3.4.16.4
   H2O + Three disacharide linked murein units (pentapeptide crosslinked tetrapeptide (A2pm->D-ala) tetrapeptide corsslinked tetrapeptide (A2pm->D-ala)) (middle of chain) => D-Alanine + Three disacharide linked murein units (tetrapeptide crosslinked tetrapeptide (A2pm->D-ala) & tetrapeptide corsslinked tetrapeptide (A2pm->D-ala)) (middle of chain)  (periplasm)
   Genes: WP_068862541.1